One subsystem of AGORA2 Megamonas rupellensis DSM 19944, a genome-scale metabolic model of Megamonas rupellensis DSM 19944, version 2.01: 6 reactions and 9 genes.
Reactions are grouped by the subsystem they have in other AGORA2 strains.

1. D-alanine transaminase, EC 2.6.1.21
   2-Oxoglutarate + D-alanine <=> D-Glutamate + Pyruvate  (cytoplasm)
   Genes: F553_RS0107000

2. glutamate racemase, EC 5.1.1.3
   D-Glutamate <=> L-glutamate  (cytoplasm)
   Genes: murI [F553_RS0101455]

3. Glutamine Synthetase, EC 6.3.1.2
   ATP + L-glutamate + Ammonium => ADP + L-glutamine + H+ + phosphate  (cytoplasm)
   Genes: F553_RS0103315

4. glutaminase, EC 1.4.1.13, 1.4.7.1, 3.5.1.2, 3.5.1.38, 4.3.3.6, 6.3.4.2, 6.3.5.2, 6.3.5.4, 6.3.5.5
   L-glutamine + H2O => L-glutamate + Ammonium  (cytoplasm)
   Genes: nadE [F553_RS0104520]

5. glutamate dehydrogenase (NADP), EC 1.4.1.4
   L-glutamate + H2O + NADP+ <=> 2-Oxoglutarate + H+ + NADPH + Ammonium  (cytoplasm)
   Genes: gdhA [F553_RS0101260]

6. L-Glutamate:NADP+ oxidoreductase (transaminating), EC 1.4.1.13
   2 L-glutamate + NADP+ <=> 2-Oxoglutarate + L-glutamine + H+ + NADPH  (cytoplasm)
   Genes: F553_RS0109135 and (F553_RS0109355 or gltA [F553_RS0111205] or F553_RS0109130)

Subsystem: Glutamate metabolism